Lipopolysaccharide biosynthesis in Roseobacter denitrificans OCh 114

Class: Bacterial outer membrane biogenesis. Proteins placed by automatic annotation (unreviewed entries).

Member: 3-deoxy-8-phosphooctulonate synthase (EC 2.5.1.55). Genes: kdsA (RD1_1661, Q169Q7)
  D-arabinose 5-phosphate + phosphoenolpyruvate + H2O = 3-deoxy-alpha-D-manno-2-octulosonate-8-phosphate + phosphate [RHEA:14053]
